Pyridoxal 5'-phosphate biosynthesis in Gracilibacillus orientalis

Class: Cofactor biosynthesis. Proteins placed by automatic annotation (unreviewed entries).

Member: pyridoxal 5'-phosphate synthase (glutamine hydrolyzing) (EC 4.3.3.6). Genes: pdxS (SAMN04487943_103416, A0A1I4K8N4)
  aldehydo-D-ribose 5-phosphate + D-glyceraldehyde 3-phosphate + L-glutamine = pyridoxal 5'-phosphate + L-glutamate + phosphate + 3 H2O + H(+) [RHEA:31507]
Member: pyridoxal 5'-phosphate synthase (glutamine hydrolyzing) (EC 4.3.3.6); glutaminase (EC 3.5.1.2). Genes: pdxT (SAMN04487943_103417, A0A1I4K8Q2)
  aldehydo-D-ribose 5-phosphate + D-glyceraldehyde 3-phosphate + L-glutamine = pyridoxal 5'-phosphate + L-glutamate + phosphate + 3 H2O + H(+) [RHEA:31507]
  L-glutamine + H2O = L-glutamate + NH4(+) [RHEA:15889]
